Acetyl-CoA biosynthesis in Alcanivorax nanhaiticus

Class: Metabolic intermediate biosynthesis. Proteins placed by automatic annotation (unreviewed entries).

Sub-pathway: acetyl-CoA from acetate
Step 1 of 2: acetate kinase (EC 2.7.2.1). Genes: ackA (Y5S_00576, A0A095SP63)
  acetate + ATP = acetyl phosphate + ADP [RHEA:11352]
